Pectin degradation in Fibrella aestuarina BUZ 2

Class: Glycan metabolism. Proteins placed by automatic annotation (unreviewed entries).

Sub-pathway: 2-dehydro-3-deoxy-D-gluconate from pectin
Step 4 of 5: 5-dehydro-4-deoxy-D-glucuronate isomerase (EC 5.3.1.17). Genes: kduI (FAES_3726, I0KC80)
  5-dehydro-4-deoxy-D-glucuronate = 3-deoxy-D-glycero-2,5-hexodiulosonate [RHEA:23896]
